Fatty acid beta-oxidation in Vibrio astriarenae

Class: Lipid metabolism. Proteins placed by automatic annotation (unreviewed entries).

Member: enoyl-CoA hydratase (EC 4.2.1.17); 3-hydroxyacyl-CoA dehydrogenase (EC 1.1.1.35); 3-hydroxybutyryl-CoA epimerase (EC 5.1.2.3). Genes: fadJ (GT360_10010, A0A7Z2T3Y9)
  a (3S)-3-hydroxyacyl-CoA = a (2E)-enoyl-CoA + H2O [RHEA:16105]
  a (3S)-3-hydroxyacyl-CoA + NAD(+) = a 3-oxoacyl-CoA + NADH + H(+) [RHEA:22432]
  a 4-saturated-(3S)-3-hydroxyacyl-CoA = a (3E)-enoyl-CoA + H2O [RHEA:20724]
  (3S)-3-hydroxybutanoyl-CoA = (3R)-3-hydroxybutanoyl-CoA [RHEA:21760]
Member: enoyl-CoA hydratase (EC 4.2.1.17); 3-hydroxyacyl-CoA dehydrogenase (EC 1.1.1.35); 3-hydroxybutyryl-CoA epimerase (EC 5.1.2.3); Delta(3)-Delta(2)-enoyl-CoA isomerase (EC 5.3.3.8). Genes: fadB (GT360_00145, A0A7Z2T0H8)
  a (3S)-3-hydroxyacyl-CoA = a (2E)-enoyl-CoA + H2O [RHEA:16105]
  a (3S)-3-hydroxyacyl-CoA + NAD(+) = a 3-oxoacyl-CoA + NADH + H(+) [RHEA:22432]
  a 4-saturated-(3S)-3-hydroxyacyl-CoA = a (3E)-enoyl-CoA + H2O [RHEA:20724]
  (3S)-3-hydroxybutanoyl-CoA = (3R)-3-hydroxybutanoyl-CoA [RHEA:21760]
  a (3E)-enoyl-CoA = a 4-saturated (2E)-enoyl-CoA [RHEA:45228]
  a (3Z)-enoyl-CoA = a 4-saturated (2E)-enoyl-CoA [RHEA:45900]
Member: long-chain-acyl-CoA dehydrogenase (EC 1.3.8.8); medium-chain acyl-CoA dehydrogenase (EC 1.3.8.7). Genes: GT360_09715 (A0A7Z2T3V5), GT360_10760 (A0A7Z2T3Z8)
  a long-chain 2,3-saturated fatty acyl-CoA + oxidized [electron-transfer flavoprotein] + H(+) = a long-chain (2E)-enoyl-CoA + reduced [electron-transfer flavoprotein] [RHEA:17721]
  a medium-chain 2,3-saturated fatty acyl-CoA + oxidized [electron-transfer flavoprotein] + H(+) = a medium-chain (2E)-enoyl-CoA + reduced [electron-transfer flavoprotein] [RHEA:14477]
Member: acetyl-CoA C-acyltransferase (EC 2.3.1.16). Genes: fadA (GT360_00140, A0A7Z2T0M3), fadI (GT360_10015, A0A7Z2T403)
  an acyl-CoA + acetyl-CoA = a 3-oxoacyl-CoA + CoA [RHEA:21564]
